CTP biosynthesis via salvage pathway in Scopulibacillus darangshiensis

Class: Pyrimidine metabolism. Proteins placed by automatic annotation (unreviewed entries).

Sub-pathway: CTP from cytidine
Step 1 of 3: uridine/cytidine kinase (EC 2.7.1.48). Genes: udk (EV207_101269, A0A4R2PB21)
  uridine + ATP = UMP + ADP + H(+) [RHEA:16825]
  cytidine + ATP = CMP + ADP + H(+) [RHEA:24674]
